Trehalose biosynthesis in Hansschlegelia beijingensis

Class: Glycan biosynthesis. Proteins placed by automatic annotation (unreviewed entries).

Member: alpha,alpha-trehalose-phosphate synthase (UDP-forming) (EC 2.4.1.15). Genes: GGR24_003203 (A0A7W6GGW8)
  D-glucose 6-phosphate + UDP-alpha-D-glucose = alpha,alpha-trehalose 6-phosphate + UDP + H(+) [RHEA:18889]
Member: trehalose-phosphatase (EC 3.1.3.12). Genes: GGR24_002481 (A0A7W6D3C7)
  alpha,alpha-trehalose 6-phosphate + H2O = alpha,alpha-trehalose + phosphate [RHEA:23420]
Other members. Genes: GGR24_000381 (A0A7W6GE70)
